EMBL GEMs Micromonospora chersina DSM 44151: Alanine and Aspartate Metabolism
Organism: Micromonospora chersina DSM 44151
6 reactions and 9 genes.
The model file names no subsystems; reactions are grouped by the subsystem or pathway that their identifiers have in BiGG, VMH, KEGG or MetaCyc, so a group may be only a fragment of its pathway.

1. Alanine racemase, EC 5.1.1.1
   L-Alanine <-> D-Alanine  (cytosol)
   Genes: WP_091318102.1

2. L-alanine transaminase, EC 2.6.1.2
   2-Oxoglutarate + L-Alanine <-> L-Glutamate + Pyruvate  (cytosol)
   Genes: WP_091312010.1

3. Aspartate transaminase, EC 2.6.1.1
   2-Oxoglutarate + L-Aspartate <-> L-Glutamate + Oxaloacetate  (cytosol)
   Genes: WP_091318663.1 or WP_091321305.1

4. L-asparaginase, EC 3.5.1.38
   L-Asparagine + H2O -> L-Aspartate + Ammonium  (cytosol)
   Genes: WP_091311893.1

5. Asparagine synthase (glutamine-hydrolysing), EC 6.3.5.4
   L-Aspartate + ATP + L-Glutamine + H2O -> AMP + L-Asparagine + L-Glutamate + H+ + Diphosphate  (cytosol)
   Genes: WP_091305973.1 or WP_091313797.1 or asnB [WP_091320879_1]

6. L-aspartate oxidase, EC 1.4.3.2
   L-Aspartate + H2O + O2 -> Hydrogen peroxide + Ammonium + Oxaloacetate  (cytosol)
   Genes: WP_091317082.1

Genes: WP_091318102.1, WP_091312010.1, WP_091311893.1, WP_091305973.1, WP_091313797.1, asnB, WP_091317082.1, WP_091318663.1, WP_091321305.1